L-tryptophan degradation via kynurenine pathway in Streptomyces violaceusniger

Class: Amino-acid degradation. Proteins placed by automatic annotation (unreviewed entries).

Sub-pathway: L-kynurenine from L-tryptophan
Step 1 of 2: tryptophan 2,3-dioxygenase (EC 1.13.11.11). Genes: kynA (SVIO_059250, A0A4D4L2I7)
  L-tryptophan + O2 = N-formyl-L-kynurenine [RHEA:24536]
